Organism: Mus musculus
Source: Rat Genome Database disease ontology annotations
Evidence codes: ISO sequence orthology

Genes annotated directly (1):
- Psap (prosaposin): ISO from CTD; ISO from OMIM; ISO from ClinVar PMID:1689485

Disease: Metachromatic Leukodystrophy due to Saposin B Deficiency
Identifier: DOID:9004615
Synonyms: metachromatic leukodystrophy due to cerebroside sulfatase activator deficiency; MLDSAPB; saposin B deficiency
Parent terms: is a metachromatic leukodystrophy
